Organism: Zea mays
Source: PlantRegMap
Method: promoter motif matches that lie in conserved elements or pass the FunTFBS conservation filter

Targets with a functional binding site (FunTFBS) (10):
GRMZM2G007957, GRMZM2G056357, GRMZM2G126749, GRMZM2G129907, GRMZM2G133629, GRMZM2G318213, GRMZM2G409627, GRMZM2G419777, GRMZM2G512386, GRMZM2G701177

Targets with a motif in a conserved element (35):
GRMZM2G043368, GRMZM2G180825, GRMZM5G867518, GRMZM2G135011, GRMZM5G854045, AC211276.4_FG008, GRMZM2G037350, GRMZM2G023237, GRMZM5G844017, GRMZM2G166711, GRMZM2G307823, AC203262.3_FG002, GRMZM2G121460, GRMZM2G411046, GRMZM5G824405, GRMZM2G078890, GRMZM2G077356, GRMZM2G316256, GRMZM2G336533, GRMZM2G109731, GRMZM2G131440, GRMZM2G095905, GRMZM2G480777, GRMZM2G474119, GRMZM2G173928,
GRMZM2G178886, GRMZM2G432083, GRMZM2G061499, GRMZM2G023694, AC202930.4_FG007, GRMZM2G546452, GRMZM2G036120, GRMZM2G452353, MIR159e, GRMZM2G115162

Regulon: GRMZM2G030877 targets
Family: bZIP
